Pseudomonas sp. BNK-44-a

Carbohydrate-active enzymes of this genome, by CAZy family (locus or protein name [GenBank protein]).
Taxonomy ID: 3376178
Lineage: cellular organisms; Bacteria; Pseudomonadati; Pseudomonadota; Gammaproteobacteria; Pseudomonadales; Pseudomonadaceae; Pseudomonas; unclassified Pseudomonas
Glycoside Hydrolases (GH) in 28 proteins; GlycosylTransferases (GT) in 42 proteins; Polysaccharide Lyases (PL) in 2 proteins; Carbohydrate Esterases (CE) in 2 proteins; Carbohydrate-Binding Modules (CBM) in 9 proteins

GH3 (4): ACMGGY_25650 [XOB32308.1]; ACMGGY_09520 (BglX) [XOB34174.1]; ACMGGY_25475 [XOB32280.1]; ACMGGY_06880 (NagZ) [XOB34889.1]
GH5 (1): ACMGGY_08645 [XOB34015.1]
GH13 (3): ACMGGY_24835 [XOB32170.1]; ACMGGY_24900 [XOB32182.1]; ACMGGY_24840 (TreS) [XOB32171.1]
GH17 (1): ACMGGY_08300 [XOB33953.1]
GH17+GT2 (1): ACMGGY_09425 [XOB34156.1]
GH19 (3): ACMGGY_09105 [XOB34095.1]; ACMGGY_05430 [XOB33426.1]; ACMGGY_04160 [XOB33192.1]
GH23 (3): ACMGGY_24500 [XOB32110.1]; ACMGGY_20830 (MltF) [XOB31450.1]; ACMGGY_06955 [XOB33705.1]
GH23+CBM50+CBM50 (1): ACMGGY_06400 [XOB33603.1]
GH43+CBM91 (1): ACMGGY_25635 [XOB32305.1]
GH50 (1): ACMGGY_21755 [XOB34996.1]
GH73 (1): ACMGGY_07440 (FlgJ) [XOB33798.1]
GH77 (1): ACMGGY_24905 (MalQ) [XOB32183.1]
GH102 (1): ACMGGY_12910 [XOB34795.1]
GH103 (2): ACMGGY_18300 [XOB30989.1]; ACMGGY_18265 (MltB) [XOB30982.1]
GH186 (1): ACMGGY_13180 [XOB34843.1]
GT2 (8): ACMGGY_13175 (MdoH) [XOB34842.1]; ACMGGY_08855 [XOB34052.1]; ACMGGY_10345 [XOB34329.1]; ACMGGY_00665 [XOB32549.1]; ACMGGY_10465 [XOB34351.1]; ACMGGY_00355 [XOB32496.1]; ACMGGY_00360 [XOB32497.1]; ACMGGY_07420 [XOB33794.1]
GT2+GT2+GT2+GT4 (1): ACMGGY_07425 [XOB33795.1]
GT2+GT4 (1): ACMGGY_07415 [XOB33793.1]
GT4 (8): ACMGGY_16995 [XOB30746.1]; ACMGGY_12710 [XOB34760.1]; ACMGGY_24305 [XOB32078.1]; ACMGGY_12685 [XOB34755.1]; ACMGGY_08085 [XOB33911.1]; ACMGGY_19255 [XOB31165.1]; ACMGGY_09715 [XOB34209.1]; ACMGGY_00370 [XOB32499.1]
GT5 (1): ACMGGY_24915 (GlgA) [XOB32185.1]
GT9 (2): ACMGGY_16990 (WaaC) [XOB30745.1]; ACMGGY_16985 (WaaF) [XOB30744.1]
GT19 (1): ACMGGY_09305 (LpxB) [XOB34132.1]
GT28 (1): ACMGGY_10090 (MurG) [XOB34283.1]
GT30 (1): ACMGGY_12635 (WaaA) [XOB34747.1]
GT35 (1): ACMGGY_13290 [XOB30058.1]
GT41 (1): ACMGGY_11575 [XOB34554.1]
GT51 (4): ACMGGY_11980 (PbpC) [XOB34625.1]; ACMGGY_13910 (MtgA) [XOB30169.1]; ACMGGY_13795 [XOB34944.1]; ACMGGY_18985 (MrcB) [XOB31117.1]
GT73 (1): ACMGGY_01875 [XOB32773.1]
GT104 (1): ACMGGY_07810 (EarP) [XOB33861.1]
GT119 (2): ACMGGY_10095 (FtsW) [XOB34284.1]; ACMGGY_18260 (RodA) [XOB34969.1]
GT121 (2): ACMGGY_12675 [XOB34753.1]; ACMGGY_00365 [XOB32498.1]
GT134 (1): ACMGGY_08055 [XOB33905.1]
GTnc (2): ACMGGY_12695 [XOB34757.1]; ACMGGY_13445 [XOB30083.1]
PL5 (1): ACMGGY_10375 [XOB34335.1]
PL7 (1): ACMGGY_05325 [XOB33410.1]
CE4 (1): ACMGGY_23905 (PuuE) [XOB32009.1]
CE11 (1): ACMGGY_10060 (LpxC) [XOB34277.1]
CBM48+GH13 (3): ACMGGY_24845 (GlgB) [XOB32172.1]; ACMGGY_24910 (TreZ) [XOB32184.1]; ACMGGY_24890 (GlgX) [XOB32180.1]
CBM50 (3): ACMGGY_09220 [XOB34116.1]; ACMGGY_16600 (LysM) [XOB30673.1]; ACMGGY_12495 [XOB34720.1]
CBM91 (1): ACMGGY_25485 [XOB32282.1]